Organism: Cardamine hirsuta
Source: MapMan bin assignment (PLAZA 5.0)

Genes assigned to this bin (1):
- CARHR042600

MapMan bin: DNA damage response > base excision repair (BER) > formamidopyrimidine-DNA glycosylase (FPG1)
Identifier: 14.5.1
Parent bin: DNA damage response > base excision repair (BER)
